RNA processing > RNA splicing > U2-type-intron-specific major spliceosome > U1 small nuclear ribonucleoprotein particle (snRNP)
Cyanidioschyzon merolae, MapMan bin assignment (Mercator4 X4, Ensembl Plants 39)

Identifier: 16.4.1.1
Parent bin: RNA processing > RNA splicing > U2-type-intron-specific major spliceosome
Child terms with annotated genes: RNA processing > RNA splicing > U2-type-intron-specific major spliceosome > U1 small nuclear ribonucleoprotein particle (snRNP) > DDX5 pre-mRNA splicing regulator (1)

RNA processing > RNA splicing > U2-type-intron-specific major spliceosome > U1 small nuclear ribonucleoprotein particle (snRNP) > DDX5 pre-mRNA splicing regulator (1):
CYME_CMR479C
